F12
Organism: Gallus gallus

Receptors in cell-cell communication lists:
1. LRP1 (Low-density lipoprotein receptor-related protein 1): listed by ConnectomeDB2025; inferred from the human pair; PMID 36028175